Clusters of the STRING functional association network
Organism: Daphnia magna

Preribosome, large subunit precursor, and Ribosomal large subunit biogenesis: APZ42_028360, APZ42_014295, APZ42_033480, APZ42_020224, APZ42_026685, EOG090X02QX, APZ42_020653, APZ42_017641, APZ42_022564, APZ42_013624, APZ42_012620, APZ42_029158, APZ42_015390, APZ42_016660, EOG090X0F8M, EOG090X0EWC, EOG090X0BJA, APZ42_013947, APZ42_015018, APZ42_008340, EOG090X05E6, APZ42_015380, APZ42_015421, APZ42_015426, APZ42_013259, APZ42_012518, APZ42_000935, APZ42_033665, APZ42_033471, APZ42_032025, APZ42_031508, APZ42_029236, APZ42_024495, APZ42_023871, APZ42_022290, APZ42_022381, APZ42_022572, APZ42_022003, APZ42_021808, APZ42_021814, APZ42_019130, APZ42_018840, APZ42_018560
Ribosomal large subunit biogenesis, and CBF/Mak21 family: APZ42_014295, APZ42_033480, APZ42_020224, EOG090X02QX, APZ42_020653, APZ42_017641, APZ42_013624, APZ42_012620, APZ42_029158, APZ42_015390, APZ42_016660, EOG090X0F8M, EOG090X0EWC, EOG090X0BJA, APZ42_013947, APZ42_008340, EOG090X05E6, APZ42_015421, APZ42_013259, APZ42_012518, APZ42_000935, APZ42_033665, APZ42_033471, APZ42_032025, APZ42_031508, APZ42_029236, APZ42_024495, APZ42_022290, APZ42_022572, APZ42_022003, APZ42_021808, APZ42_019130, APZ42_018840, APZ42_018560
Preribosome, large subunit precursor, and Ribosomal large subunit biogenesis: APZ42_014295, APZ42_020224, EOG090X02QX, APZ42_020653, APZ42_017641, APZ42_013624, APZ42_012620, APZ42_015390, EOG090X0F8M, EOG090X0EWC, EOG090X0BJA, APZ42_013947, EOG090X05E6, APZ42_015421, APZ42_000935, APZ42_033665, APZ42_033471, APZ42_032025, APZ42_031508, APZ42_029236, APZ42_022290, APZ42_022572, APZ42_022003, APZ42_021808, APZ42_019130, APZ42_018840, APZ42_018560
Preribosome, large subunit precursor, and GTP-binding protein, orthogonal bundle domain superfamily: APZ42_020224, EOG090X02QX, APZ42_020653, APZ42_017641, APZ42_013624, APZ42_015390, EOG090X0F8M, EOG090X0EWC, EOG090X0BJA, APZ42_013947, EOG090X05E6, APZ42_033665, APZ42_033471, APZ42_032025, APZ42_031508, APZ42_029236, APZ42_022290, APZ42_022572, APZ42_022003, APZ42_021808, APZ42_018840, APZ42_018560
Preribosome, large subunit precursor, and CBF/Mak21 family: APZ42_017641, APZ42_013624, APZ42_015390, EOG090X0F8M, EOG090X0EWC, EOG090X0BJA, EOG090X05E6, APZ42_033665, APZ42_033471, APZ42_032025, APZ42_031508, APZ42_029236, APZ42_022290, APZ42_022003, APZ42_021808, APZ42_018840, APZ42_018560
Ribosomal large subunit biogenesis: APZ42_017641, APZ42_013624, APZ42_015390, EOG090X0EWC, EOG090X0BJA, APZ42_033665, APZ42_033471, APZ42_029236, APZ42_021808, APZ42_018840
Mixed, incl. PUA domain superfamily, and GTP-binding protein, orthogonal bundle domain superfamily: APZ42_015390, EOG090X0EWC, APZ42_033665, APZ42_033471, APZ42_021808
Ribosomal large subunit export from nucleus, and Ribosomal protein L24e-related: APZ42_020224, EOG090X02QX, APZ42_020653, APZ42_013947, APZ42_022572
Mixed, incl. CBF/Mak21 family, and Modulation by host of viral genome replication: APZ42_033480, APZ42_029158, APZ42_016660, APZ42_012518, APZ42_024495
Mixed, incl. Nucleolar protein,Nop52, and Brix domain: APZ42_028360, APZ42_026685, APZ42_015018, APZ42_015426, APZ42_021814
Ribosome localization, and ZN622/Rei1/Reh1, zinc finger C2H2-type: EOG090X06E3, APZ42_033798, APZ42_031690, APZ42_026098, APZ42_016663
Mixed, incl. Pumilio-like repeats, and Positive regulation of transcription of nucleolar large rRNA by RNA polymerase I: APZ42_023490, APZ42_017520, APZ42_015737, APZ42_016091, APZ42_014833, APZ42_012733, APZ42_019571
rRNA (guanine-N7)-methylation, and Preribosome, small subunit precursor: APZ42_031205, APZ42_029631, APZ42_030478, APZ42_021470, EOG090X0BBW, APZ42_033658, APZ42_024869, APZ42_009239, APZ42_000713, APZ42_033386, APZ42_026542, APZ42_024884, APZ42_024851, APZ42_023525, APZ42_019359, APZ42_016657
Mixed, incl. Preribosome, small subunit precursor, and Krr1, KH1 domain: APZ42_031205, APZ42_029631, APZ42_030478, EOG090X0BBW, APZ42_033658, APZ42_009239, APZ42_000713, APZ42_026542, APZ42_023525, APZ42_019359, APZ42_016657
Preribosome, small subunit precursor, and Krr1, KH1 domain: APZ42_029631, APZ42_030478, APZ42_000713, APZ42_026542, APZ42_023525
Mixed, incl. tRNA (guanine) methyltransferase activity, and tRNA methyltransferase complex: APZ42_017139, APZ42_026294, APZ42_013634, APZ42_004634, APZ42_029113, APZ42_027373, APZ42_025967, EOG090X0AAB, APZ42_022378, APZ42_021779, APZ42_016370, APZ42_016273
tRNA methyltransferase complex, and tRNA (guanine-N7)-methylation: APZ42_013634, APZ42_004634, EOG090X0AAB, APZ42_021779, APZ42_016273
tRNA (guanine-N2-)-methyltransferase activity, and (Uracil-5)-methyltransferase family: APZ42_017139, APZ42_026294, APZ42_025967, APZ42_022378, APZ42_016370
Mixed, incl. Box H/ACA RNP complex, and Box H/ACA snoRNP assembly: EOG090X0JRW, APZ42_013033, APZ42_030272, APZ42_029461, APZ42_034087, APZ42_030257, APZ42_033478, APZ42_028745, APZ42_026257, APZ42_019865, APZ42_017342
Box H/ACA RNP complex, and Telomere maintenance via telomerase: EOG090X0JRW, APZ42_013033, APZ42_034087, APZ42_030257, APZ42_028745, APZ42_019865
Regulation of ribosomal subunit export from nucleus, and Villin headpiece domain: APZ42_019484, APZ42_023543, APZ42_005335, APZ42_026046, APZ42_019486
Mixed, incl. Pseudouridine synthase activity, and GTP binding domain: EOG090X0A4V, APZ42_013390, APZ42_014770, APZ42_024483, APZ42_017336, APZ42_013221, APZ42_010903, APZ42_020811, APZ42_020713, APZ42_030821, APZ42_020261, APZ42_026199, APZ42_019652, APZ42_016810, APZ42_033025, APZ42_034385, APZ42_021404, APZ42_014342, APZ42_032554, EOG090X083V, APZ42_015894, APZ42_016154, APZ42_016155, APZ42_016147, APZ42_015064, APZ42_014781, APZ42_013755, APZ42_012558, APZ42_012094, APZ42_001752, APZ42_032379, APZ42_031984, APZ42_030265, APZ42_029323, APZ42_026949, EOG090X0AI9, APZ42_026553, APZ42_024661, APZ42_024365, APZ42_020469, APZ42_018518, APZ42_017842
Mixed, incl. Pseudouridine synthase activity, and GTP binding domain: APZ42_013390, APZ42_014770, APZ42_024483, APZ42_017336, APZ42_013221, APZ42_020811, APZ42_020713, APZ42_030821, APZ42_020261, APZ42_026199, APZ42_019652, APZ42_016810, APZ42_033025, APZ42_034385, APZ42_021404, APZ42_014342, APZ42_032554, APZ42_015894, APZ42_016154, APZ42_016155, APZ42_016147, APZ42_015064, APZ42_014781, APZ42_012094, APZ42_001752, APZ42_031984, APZ42_026949, EOG090X0AI9, APZ42_026553, APZ42_024661, APZ42_024365, APZ42_020469, APZ42_017842
Mixed, incl. Pseudouridine synthase activity, and OBG-type GTPase: APZ42_024483, APZ42_013221, APZ42_020713, APZ42_030821, APZ42_026199, APZ42_019652, APZ42_016810, APZ42_034385, APZ42_021404, APZ42_032554, APZ42_016154, APZ42_016155, APZ42_016147, APZ42_015064, APZ42_012094, APZ42_001752, APZ42_031984, APZ42_026949, EOG090X0AI9, APZ42_026553, APZ42_024661, APZ42_024365, APZ42_020469
Mixed, incl. Pseudouridine synthase, catalytic domain superfamily, and OBG-type GTPase: APZ42_024483, APZ42_013221, APZ42_020713, APZ42_030821, APZ42_026199, APZ42_016810, APZ42_034385, APZ42_021404, APZ42_032554, APZ42_016154, APZ42_016155, APZ42_012094, APZ42_001752, APZ42_031984, APZ42_026949, EOG090X0AI9, APZ42_026553, APZ42_020469
Mixed, incl. OBG-type GTPase, and SpoU rRNA Methylase family: APZ42_013221, APZ42_020713, APZ42_030821, APZ42_026199, APZ42_016810, APZ42_021404, APZ42_032554, APZ42_001752, APZ42_031984, EOG090X0AI9, APZ42_026553, APZ42_020469
Mixed, incl. GTP1/OBG domain, and SpoU rRNA Methylase family: APZ42_013221, APZ42_020713, APZ42_016810, APZ42_021404, EOG090X0AI9
ANK repeat, and SIT4 phosphatase-associated protein family: APZ42_011286, APZ42_031739, APZ42_023956, APZ42_017324, APZ42_018926, APZ42_014945, APZ42_015473, APZ42_022100, APZ42_013360, APZ42_032123, APZ42_029295, APZ42_013404, APZ42_027165, APZ42_018994, APZ42_002212, APZ42_008679, APZ42_032654, APZ42_023468, APZ42_026538, APZ42_025925, APZ42_015805, APZ42_015796, APZ42_015855, APZ42_016114, APZ42_015594, APZ42_014016, APZ42_011338, APZ42_010369, APZ42_009922, APZ42_006221, APZ42_004640, APZ42_003111, APZ42_001837, APZ42_001669, APZ42_001588, APZ42_033581, APZ42_032947, APZ42_031299, APZ42_030818, APZ42_030553, APZ42_030633, APZ42_030649, APZ42_029210, APZ42_028684, APZ42_027843, APZ42_027421, APZ42_026559, APZ42_024217, APZ42_022262, APZ42_021694, APZ42_018261, APZ42_016759, APZ42_016557, APZ42_015743
Pseudouridine synthase, TruD, and RNA pseudouridylate synthase: APZ42_024483, APZ42_034385, APZ42_016154, APZ42_016155, APZ42_012094, APZ42_026949
ANK repeat: APZ42_011286, APZ42_031739, APZ42_023956, APZ42_017324, APZ42_018926, APZ42_015473, APZ42_013360, APZ42_032123, APZ42_029295, APZ42_013404, APZ42_018994, APZ42_008679, APZ42_023468, APZ42_026538, APZ42_015855, APZ42_016114, APZ42_015594, APZ42_014016, APZ42_010369, APZ42_009922, APZ42_006221, APZ42_004640, APZ42_003111, APZ42_001669, APZ42_033581, APZ42_032947, APZ42_031299, APZ42_030818, APZ42_030553, APZ42_030633, APZ42_029210, APZ42_028684, APZ42_027843, APZ42_026559, APZ42_022262, APZ42_018261, APZ42_016557
Mixed, incl. Dimethylallyltransferase, and Endoplasmic reticulum vesicle transporter: APZ42_013390, APZ42_014770, APZ42_017336, APZ42_020811, APZ42_020261, APZ42_033025, APZ42_014342, APZ42_015894, APZ42_014781, APZ42_017842
Endoplasmic reticulum vesicle transporter, and Mitochondrial RNA modification: APZ42_017336, APZ42_020811, APZ42_020261, APZ42_033025, APZ42_015894
Mixed, incl. tRNA pseudouridine synthase, and Regulation of tRNA stability: EOG090X0A4V, APZ42_010903, EOG090X083V, APZ42_013755, APZ42_032379, APZ42_030265, APZ42_018518
ANK repeat: APZ42_031739, APZ42_023956, APZ42_017324, APZ42_015473, APZ42_032123, APZ42_029295, APZ42_013404, APZ42_018994, APZ42_008679, APZ42_026538, APZ42_015855, APZ42_016114, APZ42_015594, APZ42_014016, APZ42_010369, APZ42_009922, APZ42_006221, APZ42_004640, APZ42_003111, APZ42_001669, APZ42_033581, APZ42_032947, APZ42_031299, APZ42_030818, APZ42_030553, APZ42_030633, APZ42_029210, APZ42_027843, APZ42_026559, APZ42_018261, APZ42_016557
Mixed, incl. Ski complex, and Rrp44-like cold shock domain: APZ42_010978, APZ42_025799, APZ42_012115, APZ42_029902, APZ42_027248, APZ42_016915
Mixed, incl. Protein desumoylation, and Amoebiasis: APZ42_029543, APZ42_001054, APZ42_033200, APZ42_033985, APZ42_023827, APZ42_018410, APZ42_003235, APZ42_002327, APZ42_030565, APZ42_025810, APZ42_016057, APZ42_015589, APZ42_013763, APZ42_012575, APZ42_010575, APZ42_010336, APZ42_007412, APZ42_006730, APZ42_005737, APZ42_005013, APZ42_001094, APZ42_028949, APZ42_028585, APZ42_027789, APZ42_027015, APZ42_026219, APZ42_025020, APZ42_023267, APZ42_022300, APZ42_021300, APZ42_018970, APZ42_018964, APZ42_018192
Mixed, incl. Protein desumoylation, and Potassium transporter: APZ42_029543, APZ42_001054, APZ42_033200, APZ42_033985, APZ42_023827, APZ42_018410, APZ42_003235, APZ42_002327, APZ42_030565, APZ42_025810, APZ42_016057, APZ42_013763, APZ42_010336, APZ42_006730, APZ42_001094, APZ42_028949, APZ42_028585, APZ42_027789, APZ42_027015, APZ42_026219, APZ42_025020, APZ42_023267, APZ42_022300, APZ42_021300, APZ42_018192
Mixed, incl. Protein desumoylation, and Potassium transporter: APZ42_029543, APZ42_001054, APZ42_033200, APZ42_023827, APZ42_018410, APZ42_003235, APZ42_002327, APZ42_030565, APZ42_025810, APZ42_013763, APZ42_010336, APZ42_001094, APZ42_028949, APZ42_028585, APZ42_027789, APZ42_027015, APZ42_026219, APZ42_025020, APZ42_021300, APZ42_018192
ANK repeat: APZ42_031739, APZ42_023956, APZ42_017324, APZ42_015473, APZ42_032123, APZ42_029295, APZ42_008679, APZ42_026538, APZ42_015855, APZ42_016114, APZ42_015594, APZ42_010369, APZ42_004640, APZ42_003111, APZ42_001669, APZ42_033581, APZ42_032947, APZ42_031299, APZ42_030818, APZ42_030553, APZ42_030633, APZ42_029210, APZ42_026559, APZ42_018261, APZ42_016557
Mixed, incl. Protein desumoylation, and Potassium transporter: APZ42_029543, APZ42_033200, APZ42_023827, APZ42_018410, APZ42_003235, APZ42_002327, APZ42_030565, APZ42_025810, APZ42_013763, APZ42_028949, APZ42_028585, APZ42_027015, APZ42_026219, APZ42_025020, APZ42_018192
